A KEGG organism pathway
Organism: Pseudomonas simiae PCL1751 (Prokaryotes > Bacteria > other Gammaproteobacteria > Pseudomonas)
Derived from the reference map by orthology, which does not show that the pathway is active here.

Reactions
- L-4-Hydroxyphenylglycine + L-Arginine + L-Serine => Nocardicin G. 5 ATP + 3 L-4-Hydroxyphenylglycine + L-Arginine + L-Serine + H2O <=> 5 AMP + 5 Diphosphate + Nocardicin G + L-4-Hydroxyphenylglycyl-L-arginine (R10880). Catalysed by MbtH protein: PF1751_v1c38730.
- L-Aspartate => 4-Phospho-L-aspartate. ATP + L-Aspartate <=> ADP + 4-Phospho-L-aspartate (R00480, EC 2.7.2.4). Catalysed by aspartate kinase: lysC (PF1751_v1c42510).
- Sulfate => Adenylyl sulfate. ATP + Sulfate <=> Diphosphate + Adenylyl sulfate (R00529, EC 2.7.7.4). Catalysed by bifunctional enzyme CysN/CysC: cysN (PF1751_v1c07300); sulfate adenylyltransferase subunit 2: cysD (PF1751_v1c07290).
- Pyruvate + L-Aspartate 4-semialdehyde => (2S,4S)-4-Hydroxy-2,3,4,5-tetrahydrodipicolinate. L-Aspartate 4-semialdehyde + Pyruvate <=> (2S,4S)-4-Hydroxy-2,3,4,5-tetrahydrodipicolinate + H2O (R10147, EC 4.3.3.7). Catalysed by 4-hydroxy-tetrahydrodipicolinate synthase: PF1751_v1c13500, dapA (PF1751_v1c14050), PF1751_v1c28510.
- (2S,4S)-4-Hydroxy-2,3,4,5-tetrahydrodipicolinate => 2,3,4,5-Tetrahydrodipicolinate. 2,3,4,5-Tetrahydrodipicolinate + NAD+ + H2O <=> (2S,4S)-4-Hydroxy-2,3,4,5-tetrahydrodipicolinate + NADH + H+ (R04198, EC 1.17.1.8). Catalysed by 4-hydroxy-tetrahydrodipicolinate reductase: dapB (PF1751_v1c47170).
- (2S,4S)-4-Hydroxy-2,3,4,5-tetrahydrodipicolinate => 2,3,4,5-Tetrahydrodipicolinate. 2,3,4,5-Tetrahydrodipicolinate + NADP+ + H2O <=> (2S,4S)-4-Hydroxy-2,3,4,5-tetrahydrodipicolinate + NADPH + H+ (R04199, EC 1.17.1.8). Catalysed by 4-hydroxy-tetrahydrodipicolinate reductase: dapB.
- Tabtoxinine-beta-lactam => N1-Acetyl-tabtoxinine-beta-lactam. Acetyl-CoA + Tabtoxinine-beta-lactam <=> CoA + N1-Acetyl-tabtoxinine-beta-lactam (R10893, EC 2.3.1.-). Catalysed by acetyltransferase: ttr (PF1751_v1c05450).

Other genes on the map
- asd (PF1751_v1c36980): aspartate-semialdehyde dehydrogenase [K00133; EC 1.2.1.11]

This pathway is Monobactam biosynthesis - Pseudomonas simiae PCL1751.
KEGG pathway pfw00261
Class: Metabolism > Biosynthesis of other secondary metabolites
